Organism: Priestia aryabhattai. Proteins placed by automatic annotation (unreviewed entries).

Sub-pathway: XMP from xanthine
Step 1 of 1: xanthine phosphoribosyltransferase (EC 2.4.2.22). Genes: xpt (HNP21_002814, A0A7W3RFB2)
  XMP + diphosphate = xanthine + 5-phospho-alpha-D-ribose 1-diphosphate [RHEA:10800]

Pathway: XMP biosynthesis via salvage pathway (purine metabolism) in Priestia aryabhattai.
